A KEGG organism pathway
Organism: Halobacteriovorax sp. BALOs_7 (Prokaryotes > Bacteria > Bdellovibrionota > Halobacteriovorax)
Projected from a reference pathway through KEGG orthologs, so not all of it need apply to this organism.

## Reaction sequence 1 (genes listed for only part of it)
(1) GTP => 2,5-Diamino-6-(5-phospho-D-ribosylamino)pyrimidin-4(3H)-one. GTP + 4 H2O <=> Formate + 2,5-Diamino-6-(5-phospho-D-ribosylamino)pyrimidin-4(3H)-one + 2 Orthophosphate (R00425, EC 3.5.4.25). Catalysed by 3,4-dihydroxy 2-butanone 4-phosphate synthase / GTP cyclohydrolase II: ribBA (BALOs_0042).
(2) 2,5-Diamino-6-(5-phospho-D-ribosylamino)pyrimidin-4(3H)-one => 5-Amino-6-(5'-phosphoribosylamino)uracil. 2,5-Diamino-6-(5-phospho-D-ribosylamino)pyrimidin-4(3H)-one + H2O <=> 5-Amino-6-(5'-phosphoribosylamino)uracil + Ammonia (R03459, EC 3.5.4.26). Catalysed by diaminohydroxyphosphoribosylaminopyrimidine deaminase / 5-amino-6-(5-phosphoribosylamino)uracil reductase: ribD (BALOs_0040).
(3) 5-Amino-6-(5'-phosphoribosylamino)uracil => 5-Amino-6-(5'-phospho-D-ribitylamino)uracil. 5-Amino-6-(5'-phospho-D-ribitylamino)uracil + NADP+ <=> 5-Amino-6-(5'-phosphoribosylamino)uracil + NADPH + H+ (R03458, EC 1.1.1.193). Catalysed by diaminohydroxyphosphoribosylaminopyrimidine deaminase / 5-amino-6-(5-phosphoribosylamino)uracil reductase: ribD.
(4) 5-Amino-6-(5'-phospho-D-ribitylamino)uracil => 5-Amino-6-(1-D-ribitylamino)uracil. Reaction R07280. No gene is listed for this step.
(5) New starting compound: D-Ribulose 5-phosphate => L-3,4-Dihydroxybutan-2-one 4-phosphate. D-Ribulose 5-phosphate <=> L-3,4-Dihydroxybutan-2-one 4-phosphate + Formate (R07281, EC 4.1.99.12). Catalysed by 3,4-dihydroxy 2-butanone 4-phosphate synthase: ribBA.
(6) 5-Amino-6-(1-D-ribitylamino)uracil + L-3,4-Dihydroxybutan-2-one 4-phosphate => 6,7-Dimethyl-8-(D-ribityl)lumazine. 5-Amino-6-(1-D-ribitylamino)uracil + L-3,4-Dihydroxybutan-2-one 4-phosphate <=> 6,7-Dimethyl-8-(D-ribityl)lumazine + 2 H2O + Orthophosphate (R04457, EC 2.5.1.78). Catalysed by 6,7-dimethyl-8-ribityllumazine synthase: ribH (BALOs_0043).
(7) 6,7-Dimethyl-8-(D-ribityl)lumazine => Riboflavin. 2 6,7-Dimethyl-8-(D-ribityl)lumazine <=> Riboflavin + 5-Amino-6-(1-D-ribitylamino)uracil (R00066, EC 2.5.1.9). Catalysed by riboflavin synthase: ribE (BALOs_0041).
(8) Riboflavin => FMN. ATP + Riboflavin <=> ADP + FMN (R00549, EC 2.7.1.26). Catalysed by riboflavin kinase / FMN adenylyltransferase: ribF (BALOs_0141).
(9) FMN => FAD. ATP + FMN <=> Diphosphate + FAD (R00161, EC 2.7.7.2). Catalysed by riboflavin kinase / FMN adenylyltransferase: ribF.

## Further reactions
- Dimethylallyl diphosphate => Dimethylallyl phosphate. Dimethylallyl diphosphate + H2O <=> Dimethylallyl phosphate + Orthophosphate (R12896, EC 3.6.1.-). Catalysed by ADP-ribose diphosphatase: BALOs_2229.

Name of this pathway: Riboflavin metabolism - Halobacteriovorax sp. BALOs_7
KEGG pathway hax00740
Class: Metabolism > Metabolism of cofactors and vitamins
